A KEGG organism pathway
Organism: Thermococcus barophilus (Prokaryotes > Archaea > Methanobacteriota > Thermococcus)
The steps and any description are KEGG's general ones. This genome's genes are matched to them by orthology.
Only part of this genome's gene assignments is listed here.

## Genes
TERMP_00115: preprotein translocase secY-like subunit [K03076]
TERMP_00259: signal recognition particle [K03106; EC 3.6.5.4]
TERMP_00503: FtsY-like signal recognition particle receptor protein, alpha subunit [K03110]

The pathway described above: Quorum sensing - Thermococcus barophilus
KEGG pathway tba02024
Class: Cellular Processes > Cellular community - prokaryotes

Quorum sensing (QS) is a regulatory system that allows bacteria to share information about cell density and adjust gene expression accordingly. All QS bacteria produce and release chemical signal molecules called autoinducers (AIs) that increase in concentration as a function of cell density. The most commonly studied AIs belong to one of the following three categories: acylated homoserine lactones, also referred to as AI-1, used by Gram-negative bacteria; peptide signals, used by Gram-positive bacteria; and AI-2, used by both Gram-negative and Gram-positive bacteria. QS can be divided into at least 4 steps: production of AIs by the bacterial cell; release of AIs, either actively or passively, into the surrounding environment; recognition of AIs by specific receptors; and leading to changes in gene regulation once they exceed a threshold concentration. The processes controlled by QS include virulence, competence, conjugation, antibiotic production, motility, sporulation, and biofilm formation.
